One subsystem of AGORA2 Actinomyces ihuae DSM 100538, a genome-scale metabolic model of Actinomyces ihuae DSM 100538, version 2.01: 4 reactions and 3 genes.

1. N-acetylglutamate synthase, EC 2.3.1.1
   Acetyl-CoA + L-glutamate → N-acetyl-L-glutamate(2-) + CoA + H+  (cytosol)
   Genes: GCF_001457875__.RAST.CDS.958

2. N-acetyl-g-glutamyl-phosphate reductase, EC 1.2.1.38
   2-acetamido-5-oxopentanoate + NADP+ + phosphate ⇌ N-acetyl-L-gamma-glutamyl phosphate(3-) + H+ + NADPH  (cytosol)
   Genes: GCF_001457875__.RAST.CDS.959

3. L-Glutamate 5-Semialdehyde Dehydratase (Spontaneous)
   L-Glutamate 5-semialdehyde → 1-Pyrroline-5-carboxylate + H2O + H+  (cytosol)

4. ornithine carbamoyltransferase, EC 2.1.3.3
   Carbamoyl phosphate + Ornithine ⇌ L-citrulline + H+ + phosphate  (cytosol)
   Genes: GCF_001457875__.RAST.CDS.1344

Subsystem: Urea cycle